# CATSPER4
Organism: Homo sapiens
Evidence: text mining, prediction, high-throughput screens or automatic expansion of pathway diagrams; not curated as such by hand
Identifier: Q7RTX7
Protein name: Cation channel sperm-associated protein 4

Text-mined or predicted regulation:
- Transcription factors without a cited paper, each regulates transcription of CATSPER4: CTCF, EGR1, STAT1 [PAZAR, DoRothEA confidence D]